GMP biosynthesis in Guptibacillus hwajinpoensis

Class: Purine metabolism. Proteins placed by automatic annotation (unreviewed entries).

Sub-pathway: GMP from XMP (L-Gln route)
Step 1 of 1: GMP synthase (glutamine-hydrolyzing) (EC 6.3.5.2). Genes: guaA (AB986_20005, A0A0J6CS59)
  XMP + L-glutamine + ATP + H2O = GMP + L-glutamate + AMP + diphosphate + 2 H(+) [RHEA:11680]
